Organism: Methylobacterium mesophilicum SR1.6/6. Proteins placed by automatic annotation (unreviewed entries).

Sub-pathway: L-seryl-tRNA(Sec) from L-serine and tRNA(Sec)
Step 1 of 1: serine--tRNA ligase (EC 6.1.1.11). Genes: serS (MMSR116_20300, A0A6B9FN26)
  tRNA(Sec) + L-serine + ATP = L-seryl-tRNA(Sec) + AMP + diphosphate + H(+) [RHEA:42580]
  tRNA(Ser) + L-serine + ATP = L-seryl-tRNA(Ser) + AMP + diphosphate + H(+) [RHEA:12292]

Sub-pathway: selenocysteinyl-tRNA(Sec) from L-seryl-tRNA(Sec) (bacterial route)
Step 1 of 1: L-seryl-tRNA(Sec) selenium transferase (EC 2.9.1.1). Genes: selA (MMSR116_29570, A0A6B9FSC3)
  L-seryl-tRNA(Sec) + selenophosphate + H(+) = L-selenocysteinyl-tRNA(Sec) + phosphate [RHEA:22728]

Pathway: selenocysteinyl-tRNA(Sec) biosynthesis (aminoacyl-trna biosynthesis) in Methylobacterium mesophilicum SR1.6/6.
